Organism: Marinobacter guineae. Proteins placed by automatic annotation (unreviewed entries).

Sub-pathway: L-cysteine from L-serine
Step 2 of 2: cysteine synthase (EC 2.5.1.47). Genes: CLH62_16545 (A0A2G1VCL9), cysK (CLH62_12620, A0A2G1VEJ3)
  O-acetyl-L-serine + hydrogen sulfide = L-cysteine + acetate [RHEA:14829]

Pathway: L-cysteine biosynthesis (amino-acid biosynthesis) in Marinobacter guineae.
